23S rRNA modification in Candidatus Peribacter riflensis

Genome GCA_001430755.1 (Other_Bacteria); 5 of 12 orthologous groups present.

- RlmE, 23S rRNA U2552 (ribose-2'-O)-methylase RlmE/FtsJ (COG0293; EC 2.1.1.166): PeribacterA2_0202 (ALM09596.1, 197 aa)
  uridine(2552) in 23S rRNA + S-adenosyl-L-methionine = 2'-O-methyluridine(2552) in 23S rRNA + S-adenosyl-L-homocysteine + H(+)
- RlmH, 23S rRNA pseudoU1915 N3-methylase RlmH (COG1576; EC 2.1.1.177): PeribacterA2_0815 (ALM10178.1, 155 aa)
  pseudouridine(1915) in 23S rRNA + S-adenosyl-L-methionine = N(3)-methylpseudouridine(1915) in 23S rRNA + S-adenosyl-L-homocysteine + H(+)
- RlmK, 23S rRNA G2069 N7-methylase RlmK or C1962 C5-methylase RlmI (COG1092; EC 2.1.1.264): PeribacterA2_0776 (ALM10141.1, 392 aa)
  guanosine(2069) in 23S rRNA + S-adenosyl-L-methionine = N(2)-methylguanosine(2069) in 23S rRNA + S-adenosyl-L-homocysteine + H(+)
- RlmN, 23S rRNA A2503 and tRNA A37 adenine C2-methylase RlmN (COG0820; EC 2.1.1.192): PeribacterA2_0366 (ALM09756.1, 365 aa)
  (1) adenosine(2503) in 23S rRNA + 2 reduced [2Fe-2S]-[ferredoxin] + 2 S-adenosyl-L-methionine = 2-methyladenosine(2503) in 23S rRNA + 5'-deoxyadenosine + L-methionine + 2 oxidized [2Fe-2S]-[ferredoxin] + S-adenosyl-L-homocysteine. (2) adenosine(37) in tRNA + 2 reduced [2Fe-2S]-[ferredoxin] + 2 S-adenosyl-L-methionine = 2-methyladenosine(37) in tRNA + 5'-deoxyadenosine + L-methionine + 2 oxidized [2Fe-2S]-[ferredoxin] + S-adenosyl-L-homocysteine
- RluA, 23S rRNA- or tRNA-specific pseudouridine synthase RluA (COG0564; EC 5.4.99.28;EC 5.4.99.29): PeribacterA2_0441 (ALM09825.1, 313 aa), PeribacterA2_0684 (ALM10052.1, 216 aa)
  uridine(32) in tRNA = pseudouridine(32) in tRNA; uridine(746) in 23S rRNA = pseudouridine(746) in 23S rRNA
Not found in this genome: RlmF (COG3129), RlmJ (COG2961), RlmL (COG0116), RlmM (COG2933), RlhA (COG0826), MrnC (COG1939), YhaM (COG3481)
